Peptidoglycan biosynthesis in Candidatus Nanogingivalis gingivitcus
Subsystem of 2080849.3 (emmamglass/ProbioticsAndWomensHealth), a genome-scale metabolic model of Candidatus Nanogingivalis gingivitcus. It holds 6 reactions and 6 genes.
The model file names no subsystems; reactions are grouped by the subsystem or pathway that their identifiers have in BiGG, VMH, KEGG or MetaCyc, so a group may be only a fragment of its pathway.
The model names genes by KEGG entries, such as mbj:KQ51_00482. These are probably homologs, not this organism's own genes.

- Bactoprenyl diphosphate + H2O -> Undecaprenylphosphate + Phosphate + 2 H+ in the cytosol. Undecaprenyl-diphosphate phosphohydrolase (EC 3.6.1.27), encoded by mbj:KQ51_00482.
- UDPMurAc(oyl-L-Ala-D-gamma-Glu-L-Lys-D-Ala-D-Ala) + Undecaprenylphosphate <-> MurAc(oyl-L-Ala-D-gamma-Glu-L-Lys-D-Ala-D-Ala)-diphospho- undecaprenol + UMP in the cytosol. Udpmurac(Oyl-L-Ala-D-Gamma-Glu-L-Lys-D-Ala-D-Ala):Undecaprenyl-Phosphate Phospho-N-Acetylmuramoyl-Pentapeptide-Transferase (EC 2.7.8.13), encoded by sox:TM7x_01200.
- UDP-N-acetylmuramoyl-L-alanyl-D-glutamyl-6-carboxy-L-lysyl-D-alanyl- D-alanine + Undecaprenylphosphate <-> Undecaprenyl-diphospho-N-acetylmuramoyl-L-alanyl-D-glutamyl-meso-2-6-diaminopimeloyl-D-alanyl-D-alanine + UMP in the cytosol. Udp-N-Acetylmuramoyl-L-Alanyl-Gamma-D-Glutamyl-Meso-2,6-Diaminopimeloyl-D-Alanyl-D-Alanine:Undecaprenyl-Phosphate Phospho-N-Acetylmuramoyl-Pentapeptide-Transferase (EC 2.7.8.13), encoded by sox:TM7x_01200.
- Undecaprenyl-diphospho-N-acetylmuramoyl-L-alanyl-D-glutamyl-meso-2-6-diaminopimeloyl-D-alanyl-D-alanine + UDP-N-acetylglucosamine <-> Undecaprenyl-diphospho-N-acetylmuramoyl--N-acetylglucosamine-L-ala-D-glu-meso-2-6-diaminopimeloyl-D-ala-D-ala + UDP in the cytosol. Udp-N-Acetyl-D-Glucosamine:Undecaprenyl-Diphospho-N-Acetylmuramoyl-L-Alanyl-Gamma-D-Glutamyl-Meso-2,6-Diaminopimeloyl-D-Alanyl-D-Alanine 4-Beta-N-Acetylglucosaminlytransferase (EC 2.4.1.227), encoded by sbag:UW38_C0001G1074 or lxy:O159_16300.
- UDP-N-acetylglucosamine + MurAc(oyl-L-Ala-D-gamma-Glu-L-Lys-D-Ala-D-Ala)-diphospho- undecaprenol <-> Undecaprenyl-diphospho-N-acetylmuramoyl-(N-acetylglucosamine)-L-alanyl-gamma-D-glutamyl-L-lysyl-D-alanyl-D-alanine + UDP in the cytosol. Udp-N-Acetyl-D-Glucosamine:N-Acetyl-Alpha-D-Muramyl(Oyl-L-Ala-Gamma-D-Glu-L-Lys-D-Ala-D-Ala)-Diphosphoundecaprenol 4-Beta-N-Acetylglucosaminlytransferase (EC 2.4.1.227), encoded by sbag:UW38_C0001G1074 or lxy:O159_16300.
- UDP-N-acetylmuramoyl-L-alanyl-D-glutamyl-L-lysine + ATP + Ala-Ala <-> UDP-N-acetylmuramoyl-L-alanyl-D-glutamyl-L-lysyl-D-alanyl-D-alanine + ADP + Phosphate + H+ in the cytosol. Udp-N-Acetylmuramoyl-L-Alanyl-D-Glutamyl-L-Lysine:Alanyl-D-Alanine Ligase (Adp-Forming) (EC 6.3.2.10), encoded by slac:SKTS_14590 or sbe:RAAC3_TM7C01G0943.